Organism: Pseudolabrys sp. FHR47, genome GCF_005153485.1 (Alphaproteobacteria); 5 of 37 orthologous groups of one pathway present.

- MltE, Lytic murein transglycosylase or regulatory protein (may contain LysM/invasin domain), includes type III secretion system proteins IagB/IpgF/YsaH (COG0741): E8Q40_RS12925 (WP_137044945.1, 777 aa), E8Q40_RS19105 (WP_246662923.1, 178 aa), E8Q40_RS21415 (WP_137046432.1, 343 aa)
- SctL, Flagellar biosynthesis/Type III secretion system stator protein FliH/YscL/OrgB/HrpE, SctL family (COG1317): E8Q40_RS17685 (WP_168197885.1, 204 aa)
- SctN, Flagellar biosynthesis/Type III secretion system ATPase FliI/YscN/InvC/EscN, SctN family (COG1157): E8Q40_RS17845 (WP_137045817.1, 437 aa)
- SctQ, Flagellar biosynthesis/Type III secretion system protein FliN/YscQ/SpaO/HrcQ, SctQ family (COG1886): E8Q40_RS10060 (WP_137044279.1, 80 aa), E8Q40_RS17690 (WP_137045792.1, 118 aa)
- YlqH, Type III secretion system substrate exporter, FlhB-like (COG2257): E8Q40_RS05380 (WP_137043411.1, 94 aa)
Not found in this genome: FlgN (COG3418), LcrH (COG6021), LcrQ (COG6030), SctA (COG6009), SctB (COG6010), SctD (COG6011), SctE (COG5613), SctF (COG6012), SctG (COG3126), SctI (COG6013), SctJ (COG4669), SctK (COG6014), SctO (COG6015), SctP (COG6016), SctR (COG4790), SctS (COG4794), SctT (COG4791), SctU (COG4792), SctV (COG4789), SctW (COG6017), SycN (COG6023), TyeA (COG6024), YopE (COG6025), YopH (COG5599), YopM (COG4886), YopP (COG6026), YopR (COG6028), YopT (COG6029), YscB (COG6020), YscE (COG6019), YscG (COG6018), YscX (COG6022)

Pathway or system: Type III secretion system.
